Organism: Methylocystis SC2, genome GCF_000304315.1 (Alphaproteobacteria); 2 of 5 orthologous groups of one pathway present.

- XapA, Purine nucleoside phosphorylase (COG0005; EC 2.4.2.1): BN69_RS16620 (WP_014892811.1, 291 aa)
  (1) a purine D-ribonucleoside + phosphate = a purine nucleobase + alpha-D-ribose 1-phosphate. (2) a purine 2'-deoxy-D-ribonucleoside + phosphate = a purine nucleobase + 2-deoxy-alpha-D-ribose 1-phosphate
- Apt, Adenine/guanine phosphoribosyltransferases (COG0503; EC 2.4.2.7): BN69_RS04755 (WP_014890424.1, 175 aa), BN69_RS08515 (WP_014891181.1, 173 aa)
  AMP + diphosphate = 5-phospho-alpha-D-ribose 1-diphosphate + adenine
Not found in this genome: DeoD (COG0813), HptA (COG0634), Hpt1 (COG2236)

Pathway or system: Purine salvage.
